EMBL GEMs Carnobacterium alterfunditum DSM 5972 pf4: Transport, Outer Membrane
Organism: Carnobacterium alterfunditum DSM 5972 pf4
9 reactions and 2 genes.
The model file names no subsystems; reactions are grouped by the subsystem or pathway that their identifiers have in BiGG, VMH, KEGG or MetaCyc, so a group may be only a fragment of its pathway.

- 1,3-Propanediol [extracellular space] <=> 1,3-Propanediol [periplasm]. 1,3-propanediol transporter via diffusion (extracellular to periplasm), no gene assigned.
- 2-Oxobutanoate [extracellular space] <=> 2-Oxobutanoate [periplasm]. 2-oxobutanoate transport via diffusion (extracellular to periplasm), encoded by WP_074200277.1.
- 3-Methylbutanoic acid [extracellular space] <=> 3-Methylbutanoic acid [periplasm]. 3-methylbutanoic acid transport via diffusion (extracellular to periplasm), encoded by WP_074200277.1.
- 3-Oxoadipate [extracellular space] <=> 3-Oxoadipate [periplasm]. 3OXOADPt LPAREN ex RPAREN, no gene assigned.
- Arsenate [extracellular space] <=> Arsenate [periplasm]. Arsenate transporter (extracellular to periplasm), encoded by WP_074200277.1.
- Guanine [extracellular space] <=> Guanine [periplasm]. Guanine transport via diffusion (extracellular to periplasm), encoded by WP_074200277.1.
- 4-Hydroxyphenylacetate [extracellular space] <=> 4-Hydroxyphenylacetate [periplasm]. 4-hydroxyphenylacetate transport via diffusion (extracellular to periplasm), encoded by WP_034546636.1.
- Oxalate [extracellular space] <=> Oxalate [periplasm]. Oxalate:Formate antiporter (extracellular to periplasm), encoded by WP_074200277.1.
- Toluene [extracellular space] <=> Toluene [periplasm]. Toluene  outer membrane porin transport, encoded by WP_074200277.1.

Genes: WP_074200277.1, WP_034546636.1